Polypeptide chain elongation in Knoellia locipacati

Class: Protein biosynthesis. Proteins placed by automatic annotation (unreviewed entries).

Other members. Genes: efp (KLO01_23700, A0A512T2G6)
